Organism: Cucumis sativus
Source: MapMan bin assignment (MapMan store resource 536)

Polar system (12):
csav3_2g009610, csav3_3g041710, csav3_5g028620, csav3_2g002730, csav3_4g029470, csav3_1g032010, csav3_2g009700, csav3_5g038720, csav3_1g004350, csav3_1g036980, csav3_1g007160, csav3_5g013380

Efflux transporter (6):
csav3_3g000160, csav3_3g000170, csav3_3g000190, csav3_4g027450, csav3_4g037660, csav3_5g028500

Efflux transporter (1):
csav3_5g037960

MapMan bin: Phytohormone action > auxin > transport
Identifier: 11.2.4
Parent bin: Phytohormone action > auxin
Child terms with annotated genes: Phytohormone action > auxin > transport > polar auxin transport system (12); Phytohormone action > auxin > transport > auxin efflux transporter (PILS) (6); Phytohormone action > auxin > transport > auxin efflux transporter (ABCB19) (1)
